# Bacterial secretion system - Mageeibacillus indolicus
KEGG pathway clo03070
Organism: Mageeibacillus indolicus (Prokaryotes > Bacteria > Clostridia > Mageeibacillus)
Genes are placed on KEGG's reference pathway by orthology. The organism may not use every step.
Class: Environmental Information Processing > Membrane transport

Genes:
secD (HMPREF0868_0967): export membrane protein SecD [K03072]
secF (HMPREF0868_0966): export membrane protein SecF [K03074]
secE (HMPREF0868_1277): preprotein translocase, SecE subunit [K03073]
secG (HMPREF0868_0051): preprotein translocase, SecG subunit [K03075]
secY (HMPREF0868_1520): preprotein translocase, SecY subunit [K03076]
yajC (HMPREF0868_0865): preprotein translocase, YajC subunit [K03210]
HMPREF0868_1294: membrane protein insertase, YidC/Oxa1 family [K03217]
secA (HMPREF0868_1091): preprotein translocase, SecA subunit [K03070; EC 7.4.2.8]
ftsY (HMPREF0868_0646): signal recognition particle-docking protein FtsY [K03110]
ffh (HMPREF0868_1176): signal recognition particle protein [K03106; EC 3.6.5.4]
